Peptidoglycan biosynthesis in Desulfovibrio piger

Class: Cell wall biogenesis. Proteins placed by automatic annotation (unreviewed entries).

Member: D-alanine--D-alanine ligase (EC 6.3.2.4). Genes: ddl (DESPIGER_2315, A0A1K1LHF0)
  2 D-alanine + ATP = D-alanyl-D-alanine + ADP + phosphate + H(+) [RHEA:11224]
Member: glutamate racemase (EC 5.1.1.3). Genes: murI (DESPIGER_1961, A0A1K1LGE7)
  L-glutamate = D-glutamate [RHEA:12813]
Member: UDP-N-acetylmuramoyl-L-alanine--D-glutamate ligase (EC 6.3.2.9). Genes: murD (DESPIGER_0907, A0A1K1LDG3)
  UDP-N-acetyl-alpha-D-muramoyl-L-alanine + D-glutamate + ATP = UDP-N-acetyl-alpha-D-muramoyl-L-alanyl-D-glutamate + ADP + phosphate + H(+) [RHEA:16429]
Member: UDP-N-acetylglucosamine 1-carboxyvinyltransferase (EC 2.5.1.7). Genes: murA (DESPIGER_2429, A0A1K1LHT0)
  phosphoenolpyruvate + UDP-N-acetyl-alpha-D-glucosamine = UDP-N-acetyl-3-O-(1-carboxyvinyl)-alpha-D-glucosamine + phosphate [RHEA:18681]
Member: UDP-N-acetylmuramate--L-alanine ligase (EC 6.3.2.8). Genes: murC (DESPIGER_0904, A0A1K1LDH0)
  UDP-N-acetyl-alpha-D-muramate + L-alanine + ATP = UDP-N-acetyl-alpha-D-muramoyl-L-alanine + ADP + phosphate + H(+) [RHEA:23372]
Member: UDP-N-acetylmuramoyl-L-alanyl-D-glutamate--2,6-diaminopimelate ligase (EC 6.3.2.13). Genes: murE (DESPIGER_0910, A0A1K1LDK1)
  UDP-N-acetyl-alpha-D-muramoyl-L-alanyl-D-glutamate + meso-2,6-diaminopimelate + ATP = UDP-N-acetyl-alpha-D-muramoyl-L-alanyl-gamma-D-glutamyl-meso-2,6-diaminopimelate + ADP + phosphate + H(+) [RHEA:23676]
Member: peptidoglycan glycosyltransferase (EC 2.4.99.28). Genes: DESPIGER_1427 (A0A1K1LEZ4), rodA (DESPIGER_2073, A0A1K1LGR1)
  [GlcNAc-(1->4)-Mur2Ac(oyl-L-Ala-gamma-D-Glu-L-Lys-D-Ala-D-Ala)](n)-di-trans,octa-cis-undecaprenyl diphosphate + beta-D-GlcNAc-(1->4)-Mur2Ac(oyl-L-Ala-gamma-D-Glu-L-Lys-D-Ala-D-Ala)-di-trans,octa-cis-undecaprenyl diphosphate = [GlcNAc-(1->4)-Mur2Ac(oyl-L-Ala-gamma-D-Glu-L-Lys-D-Ala-D-Ala)](n+1)-di-trans,octa-cis-undecaprenyl diphosphate + di-trans,octa-cis-undecaprenyl diphosphate + H(+) [RHEA:23708]
Member: UDP-N-acetylmuramoyl-tripeptide--D-alanyl-D-alanine ligase (EC 6.3.2.10). Genes: murF (DESPIGER_0909, A0A1K1LH49)
  D-alanyl-D-alanine + UDP-N-acetyl-alpha-D-muramoyl-L-alanyl-gamma-D-glutamyl-meso-2,6-diaminopimelate + ATP = UDP-N-acetyl-alpha-D-muramoyl-L-alanyl-gamma-D-glutamyl-meso-2,6-diaminopimeloyl-D-alanyl-D-alanine + ADP + phosphate + H(+) [RHEA:28374]
Member: phospho-N-acetylmuramoyl-pentapeptide-transferase (EC 2.7.8.13). Genes: mraY (DESPIGER_0908, A0A1K1LDK9)
  UDP-N-acetyl-alpha-D-muramoyl-L-alanyl-gamma-D-glutamyl-meso-2,6-diaminopimeloyl-D-alanyl-D-alanine + di-trans,octa-cis-undecaprenyl phosphate = di-trans,octa-cis-undecaprenyl diphospho-N-acetyl-alpha-D-muramoyl-L-alanyl-D-glutamyl-meso-2,6-diaminopimeloyl-D-alanyl-D-alanine + UMP [RHEA:28386]
Member: undecaprenyldiphospho-muramoylpentapeptide beta-N-acetylglucosaminyltransferase (EC 2.4.1.227). Genes: murG (DESPIGER_0905, A0A1K1LDJ5)
  di-trans,octa-cis-undecaprenyl diphospho-N-acetyl-alpha-D-muramoyl-L-alanyl-D-glutamyl-meso-2,6-diaminopimeloyl-D-alanyl-D-alanine + UDP-N-acetyl-alpha-D-glucosamine = di-trans,octa-cis-undecaprenyl diphospho-[N-acetyl-alpha-D-glucosaminyl-(1->4)]-N-acetyl-alpha-D-muramoyl-L-alanyl-D-glutamyl-meso-2,6-diaminopimeloyl-D-alanyl-D-alanine + UDP + H(+) [RHEA:31227]
